Pathway: Selenocompound metabolism - Corynebacterium striatum
KEGG pathway cstr00450
Organism: Corynebacterium striatum (Prokaryotes > Bacteria > Actinomycetota > Corynebacterium)
The steps and any description are KEGG's general ones. This genome's genes are matched to them by orthology.
Class: Metabolism > Metabolism of other amino acids

## Reactions
L-Selenocysteine => L-Alanine + Hydrogen selenide. L-Selenocysteine + Reduced acceptor <=> Hydrogen selenide + L-Alanine + Acceptor (R03599, EC 4.4.1.16). Catalysed by cysteine desulfurase / selenocysteine lyase: CBE89_07415.
Hydrogen selenide => Selenophosphoric acid. ATP + Hydrogen selenide + H2O <=> AMP + Selenophosphoric acid + Orthophosphate (R03595, EC 2.7.9.3). Catalysed by selenide, water dikinase: CBE89_08750.
L-Seryl-tRNA(Sec) + Selenophosphoric acid => L-Selenocysteinyl-tRNA(Sec). L-Seryl-tRNA(Sec) + Selenophosphoric acid <=> L-Selenocysteinyl-tRNA(Sec) + Orthophosphate (R08219, EC 2.9.1.1). Catalysed by L-seryl-tRNA(Ser) seleniumtransferase: CBE89_08740.
Selenate => Adenylyl selenate. ATP + Selenate <=> Diphosphate + Adenylyl selenate (R04929, EC 2.7.7.4). Catalysed by sulfate adenylyltransferase subunit 1: CBE89_02320; sulfate adenylyltransferase subunit 2: CBE89_02315.
L-Selenocystathionine => Selenohomocysteine. L-Selenocystathionine + H2O <=> Selenohomocysteine + Ammonia + Pyruvate (R04941, EC 4.4.1.13). Catalysed by cysteine-S-conjugate beta-lyase: CBE89_04260.
Selenohomocysteine => L-Selenomethionine. Selenohomocysteine + 5-Methyltetrahydropteroyltri-L-glutamate <=> L-Selenomethionine + Tetrahydropteroyltri-L-glutamate (R09365, EC 2.1.1.14). Catalysed by 5-methyltetrahydropteroyltriglutamate--homocysteine methyltransferase: CBE89_00990, CBE89_05210.
L-Selenomethionine => Selenomethionyl-tRNA(Met). ATP + L-Selenomethionine + tRNA(Met) <=> AMP + Diphosphate + Selenomethionyl-tRNA(Met) (R04773, EC 6.1.1.10). Catalysed by methionyl-tRNA synthetase: CBE89_09300.
Selenite => Hydrogen selenide. Hydrogen selenide + 3 NADP+ + 3 H2O <=> Selenite + 3 NADPH + 5 H+ (R03596, EC 1.8.1.9). Catalysed by thioredoxin reductase (NADPH): CBE89_01175.
Methylselenic acid => Methaneselenol. 2 NADPH + 2 H+ + Methylselenic acid <=> 2 NADP+ + 2 H2O + Methaneselenol (R09372, EC 1.8.1.9). Catalysed by thioredoxin reductase (NADPH): CBE89_01175.
